UMP biosynthesis via de novo pathway in Cryobacterium ruanii

Class: Pyrimidine metabolism. Proteins placed by automatic annotation (unreviewed entries).

Sub-pathway: (S)-dihydroorotate from bicarbonate
Step 1 of 3: carbamoyl-phosphate synthase (glutamine-hydrolyzing) (EC 6.3.5.5); glutaminase (EC 3.5.1.2). Genes: carA (E3T47_04865, A0A4R9ARA4)
  hydrogencarbonate + L-glutamine + 2 ATP + H2O = carbamoyl phosphate + L-glutamate + 2 ADP + phosphate + 2 H(+) [RHEA:18633]
  L-glutamine + H2O = L-glutamate + NH4(+) [RHEA:15889]
Step 1 of 3: carbamoyl-phosphate synthase (glutamine-hydrolyzing) (EC 6.3.5.5); carbamoyl-phosphate synthase (ammonia) (EC 6.3.4.16). Genes: carB (E3T47_04860, A0A4R9AQ89)
  hydrogencarbonate + L-glutamine + 2 ATP + H2O = carbamoyl phosphate + L-glutamate + 2 ADP + phosphate + 2 H(+) [RHEA:18633]
  hydrogencarbonate + NH4(+) + 2 ATP = carbamoyl phosphate + 2 ADP + phosphate + 2 H(+) [RHEA:18029]
Step 2 of 3: aspartate carbamoyltransferase (EC 2.1.3.2). Genes: pyrB (E3T47_04880, A0A4R9AQY6)
  carbamoyl phosphate + L-aspartate = N-carbamoyl-L-aspartate + phosphate + H(+) [RHEA:20013]
Step 3 of 3: dihydroorotase (EC 3.5.2.3). Genes: pyrC (E3T47_04875, A0A4R9AQL7)
  (S)-dihydroorotate + H2O = N-carbamoyl-L-aspartate + H(+) [RHEA:24296]

Sub-pathway: orotate from (S)-dihydroorotate (quinone route)
Step 1 of 1: dihydroorotate dehydrogenase (quinone) (EC 1.3.5.2). Genes: pyrD (E3T47_10235, A0A4R9ALI5)
  (S)-dihydroorotate + a quinone = orotate + a quinol [RHEA:30187]

Sub-pathway: UMP from orotate
Step 1 of 2: orotate phosphoribosyltransferase (EC 2.4.2.10). Genes: pyrE (E3T47_13035, A0A4R9AL07)
  orotidine 5'-phosphate + diphosphate = orotate + 5-phospho-alpha-D-ribose 1-diphosphate [RHEA:10380]
Step 2 of 2: orotidine-5'-phosphate decarboxylase (EC 4.1.1.23). Genes: pyrF (E3T47_04855, A0A4R9ARQ8)
  orotidine 5'-phosphate + H(+) = UMP + CO2 [RHEA:11596]
